Organism: Cucumis sativus
Source: MapMan bin assignment (MapMan store resource 536)

H/ACA small nucleolar ribonucleoprotein (snoRNP) complex (4):
csav3_1g005920, csav3_3g022140, csav3_4g013280, csav3_2g036510

Pseudouridine synthase (1):
csav3_6g036680

MapMan bin: Protein biosynthesis > ribosome biogenesis > rRNA biosynthesis > post-transcriptional rRNA modification > pseudouridylation
Identifier: 17.1.1.2.2
Parent bin: Protein biosynthesis > ribosome biogenesis > rRNA biosynthesis > post-transcriptional rRNA modification
Child terms with annotated genes: Protein biosynthesis > ribosome biogenesis > rRNA biosynthesis > post-transcriptional rRNA modification > pseudouridylation > H/ACA small nucleolar ribonucleoprotein (snoRNP) rRNA pseudouridylation complex (4); Protein biosynthesis > ribosome biogenesis > rRNA biosynthesis > post-transcriptional rRNA modification > pseudouridylation > rRNA pseudouridine synthase (RsuA) (1)
